(S)-3-hydroxy-3-methylglutaryl-CoA degradation in Oreotrochilus melanogaster

Class: Metabolic intermediate metabolism. Proteins placed by automatic annotation (unreviewed entries).

Sub-pathway: acetoacetate from (S)-3-hydroxy-3-methylglutaryl-CoA
Step 1 of 1: hydroxymethylglutaryl-CoA lyase (EC 4.1.3.4). Genes: Hmgcl (OREMEL_R01391, A0A7L3NMJ0)
  (3S)-3-hydroxy-3-methylglutaryl-CoA = acetoacetate + acetyl-CoA [RHEA:24404]
